Thiamine diphosphate biosynthesis in Liquorilactobacillus uvarum DSM 19971

Class: Cofactor biosynthesis. Proteins placed by automatic annotation (unreviewed entries).

Member: tRNA uracil 4-sulfurtransferase (EC 2.8.1.4). Genes: thiI (FD20_GL000136, A0A0R1Q384)
  [ThiI sulfur-carrier protein]-S-sulfanyl-L-cysteine + a uridine in tRNA + 2 reduced [2Fe-2S]-[ferredoxin] + ATP + H(+) = [ThiI sulfur-carrier protein]-L-cysteine + a 4-thiouridine in tRNA + 2 oxidized [2Fe-2S]-[ferredoxin] + AMP + diphosphate [RHEA:24176]
  [ThiS sulfur-carrier protein]-C-terminal Gly-Gly-AMP + S-sulfanyl-L-cysteinyl-[cysteine desulfurase] + AH2 = [ThiS sulfur-carrier protein]-C-terminal-Gly-aminoethanethioate + L-cysteinyl-[cysteine desulfurase] + A + AMP + 2 H(+) [RHEA:43340]
